Glycerol degradation via glycerol kinase pathway in Actinoplanes missouriensis 431

Class: Polyol metabolism. Proteins placed by automatic annotation (unreviewed entries).

Sub-pathway: sn-glycerol 3-phosphate from glycerol
Step 1 of 1: glycerol kinase (EC 2.7.1.30). Genes: glpK (AMIS_12620, I0H0E5), glpK (AMIS_12640, I0H0E7), glpK (AMIS_57960, I0HDC9), glpK (AMIS_57990, I0HDD2)
  glycerol + ATP = sn-glycerol 3-phosphate + ADP + H(+) [RHEA:21644]
